Organism: Pyrrhoderma noxium. Proteins placed by automatic annotation (unreviewed entries).

Other members. Genes: PNOK_0615900 (A0A286UDK7), PNOK_0107100 (A0A286UWM3)

Pathway: protein neddylation (protein modification) in Pyrrhoderma noxium.
